L-valine biosynthesis in Trichococcus pasteurii

Class: Amino-acid biosynthesis. Proteins placed by automatic annotation (unreviewed entries).

Sub-pathway: L-valine from pyruvate
Step 1 of 4: acetolactate synthase (EC 2.2.1.6). Genes: TPAS_258 (A0A1W1IC61), TPAS_257 (A0A1W1IC73)
  2 pyruvate + H(+) = (2S)-2-acetolactate + CO2 [RHEA:25249]
Step 2 of 4: ketol-acid reductoisomerase (NADP(+)) (EC 1.1.1.86); ketol-acid reductoisomerase [NAD(P)(+)] (EC 1.1.1.383). Genes: ilvC (TPAS_259, A0A1W1IC07)
  (2R)-2,3-dihydroxy-3-methylbutanoate + NADP(+) = (2S)-2-acetolactate + NADPH + H(+) [RHEA:22068]
  (2R,3R)-2,3-dihydroxy-3-methylpentanoate + NADP(+) = (S)-2-ethyl-2-hydroxy-3-oxobutanoate + NADPH + H(+) [RHEA:13493]
Step 3 of 4: dihydroxy-acid dehydratase (EC 4.2.1.9). Genes: ilvD (TPAS_717, A0A1W1IDD4)
  (2R)-2,3-dihydroxy-3-methylbutanoate = 3-methyl-2-oxobutanoate + H2O [RHEA:24809]
  (2R,3R)-2,3-dihydroxy-3-methylpentanoate = (S)-3-methyl-2-oxopentanoate + H2O [RHEA:27694]
Step 3 of 4: dihydroxy-acid dehydratase (EC 4.2.1.9). Genes: ilvD (TPAS_1004, A0A1W1IE82)
  (2R,3R)-2,3-dihydroxy-3-methylpentanoate = (S)-3-methyl-2-oxopentanoate + H2O [RHEA:27694]
  (2R)-2,3-dihydroxy-3-methylbutanoate = 3-methyl-2-oxobutanoate + H2O [RHEA:24809]
Step 4 of 4: branched-chain-amino-acid transaminase (EC 2.6.1.42). Genes: TPAS_1487 (A0A1W1IFL5)
  L-isoleucine + 2-oxoglutarate = (S)-3-methyl-2-oxopentanoate + L-glutamate [RHEA:24801]
  L-leucine + 2-oxoglutarate = 4-methyl-2-oxopentanoate + L-glutamate [RHEA:18321]
  L-valine + 2-oxoglutarate = 3-methyl-2-oxobutanoate + L-glutamate [RHEA:24813]
